Protoporphyrin-IX biosynthesis in Paenisporosarcina cavernae

Class: Porphyrin-containing compound metabolism. Proteins placed by automatic annotation (unreviewed entries).

Sub-pathway: 5-aminolevulinate from L-glutamyl-tRNA(Glu)
Step 1 of 2: glutamyl-tRNA reductase (EC 1.2.1.70). Genes: hemA (D3873_07655, A0A385YTA2)
  (S)-4-amino-5-oxopentanoate + tRNA(Glu) + NADP(+) = L-glutamyl-tRNA(Glu) + NADPH + H(+) [RHEA:12344]
Step 2 of 2: glutamate-1-semialdehyde 2,1-aminomutase (EC 5.4.3.8). Genes: hemL (D3873_07630, A0A385YSI6), hemL (D3873_10280, A0A385YVA6)
  (S)-4-amino-5-oxopentanoate = 5-aminolevulinate [RHEA:14265]

Sub-pathway: coproporphyrinogen-III from 5-aminolevulinate
Step 1 of 4: porphobilinogen synthase (EC 4.2.1.24). Genes: D3873_07635 (A0A385YTY5)
  2 5-aminolevulinate = porphobilinogen + 2 H2O + H(+) [RHEA:24064]
Step 3 of 4: uroporphyrinogen-III synthase (EC 4.2.1.75). Genes: D3873_07640 (A0A385YTC8)
  hydroxymethylbilane = uroporphyrinogen III + H2O [RHEA:18965]
Step 4 of 4: uroporphyrinogen decarboxylase (EC 4.1.1.37). Genes: hemE (D3873_09880, A0A385YUD4)
  uroporphyrinogen III + 4 H(+) = coproporphyrinogen III + 4 CO2 [RHEA:19865]
